# minor CHO metabolism > misc

Organism: Eucalyptus grandis
Source: MapMan bin assignment (MapMan 3, Phytozome 201)

Genes assigned to this bin (1):
- methyl-alpha-mannopyranoside

Identifier: 3.99.1011
Parent bin: minor CHO metabolism > misc
